Glycolysis / Gluconeogenesis in Actinomyces urinae Marseille P2225
Subsystem of EMBL GEMs Actinomyces urinae Marseille P2225, a genome-scale metabolic model of Actinomyces urinae Marseille P2225. It holds 20 reactions and 23 genes.
The model file names no subsystems; reactions are grouped by the subsystem or pathway that their identifiers have in BiGG, VMH, KEGG or MetaCyc, so a group may be only a fragment of its pathway.

- D-Glycerate 2-phosphate ⇌ H2O + Phosphoenolpyruvate in the cytosol. Enolase (EC 4.2.1.11), encoded by WP_072340729.1.
- ADP + H+ + Phosphoenolpyruvate → ATP + Pyruvate in the cytosol. Pyruvate kinase (EC 2.7.1.40), encoded by WP_072341627.1.
- L-Lactate + NAD+ ⇌ H+ + NADH + Pyruvate in the cytosol. L-lactate dehydrogenase (EC 1.1.1.27), encoded by WP_072341772.1.
- GTP + Oxaloacetate → CO2 + GDP + Phosphoenolpyruvate in the cytosol. PEPCK re (EC 4.1.1.32), encoded by WP_072344212.1.
- D-Glycerate 2-phosphate ⇌ 3-Phospho-D-glycerate in the cytosol. Phosphoglycerate mutase (EC 5.4.2.12), encoded by WP_072341143.1 or WP_072344152.1.
- 3-Phospho-D-glycerate + ATP ⇌ 3-Phospho-D-glyceroyl phosphate + ADP in the cytosol. Phosphoglycerate kinase (EC 2.7.2.3), encoded by WP_072341575.1.
- Glyceraldehyde 3-phosphate + NAD+ + Phosphate ⇌ 3-Phospho-D-glyceroyl phosphate + H+ + NADH in the cytosol. Glyceraldehyde-3-phosphate dehydrogenase (EC 1.2.1.59), encoded by WP_072341578.1.
- D-Fructose 1,6-bisphosphate ⇌ Dihydroxyacetone phosphate + Glyceraldehyde 3-phosphate in the cytosol. Fructose-bisphosphate aldolase (EC 4.1.2.13), encoded by WP_016444689.1 or WP_034510547.1 or WP_072344575.1.
- Dihydroxyacetone phosphate ⇌ Glyceraldehyde 3-phosphate in the cytosol. Triose-phosphate isomerase (EC 5.3.1.1), encoded by WP_072341572.1 or WP_072341575.1.
- D-Fructose 1,6-bisphosphate + H2O → D-Fructose 6-phosphate + Phosphate in the cytosol. Fructose-bisphosphatase (EC 3.1.3.11), encoded by WP_072342272.1.
- ATP + D-Fructose 6-phosphate → ADP + D-Fructose 1,6-bisphosphate + H+ in the cytosol. Phosphofructokinase (EC 2.7.1.11), encoded by WP_072340788.1.
- D-Glucose 6-phosphate ⇌ D-Fructose 6-phosphate in the cytosol. Glucose-6-phosphate isomerase (EC 5.3.1.9), encoded by WP_072340785.1.
- D-Glucose 6-phosphate + H2O → D-Glucose + Phosphate in the cytosol. Glucose-6-phosphate phosphatase (EC 3.1.3.9), encoded by WP_072343932.1.
- ATP + D-Glucose → ADP + D-Glucose 6-phosphate + H+ in the cytosol. Hexokinase (D-glucose:ATP) (EC 2.7.1.2), encoded by WP_072342701.1 or WP_083431776.1.
- Glycogen → Branching glycogen in the cytosol. 1,4-alpha-glucan branching enzyme (glycogen -> bglycogen) (EC 2.4.1.18), encoded by WP_072342144.1.
- Branching glycogen + Phosphate → D-Glucose 1-phosphate in the cytosol. Glycogen phosphorylase (EC 2.4.1.1), encoded by WP_072343980.1.
- ATP + D-Glucose 1-phosphate + H+ → ADPglucose + Diphosphate in the cytosol. Glucose-1-phosphate adenylyltransferase (EC 2.7.7.27), encoded by WP_072341742.1 or WP_072344549.1.
- ADPglucose → ADP + Glycogen + H+ in the cytosol. Glycogen synthase (ADPGlc) (EC 2.4.1.21), no gene assigned.
- Glycogen + Phosphate → D-Glucose 1-phosphate in the cytosol. Glycogen phosphorylase, encoded by WP_072342144.1 or WP_072343980.1.
- Branching glycogen → Glycogen in the cytosol. Glycogen debranching enzyme (bglycogen -> glycogen) (EC 2.4.1.18), encoded by WP_072341311.1.